A KEGG organism pathway
Organism: Aeromonas bestiarum (Prokaryotes > Bacteria > other Gammaproteobacteria > Aeromonas)
The steps and any description are KEGG's general ones. This genome's genes are matched to them by orthology.

[Reaction sequence 1]
1) Pimeloyl-[acyl-carrier protein] => 8-Amino-7-oxononanoate. Pimeloyl-[acyl-carrier protein] + L-Alanine <=> 8-Amino-7-oxononanoate + Acyl-carrier protein + CO2 (R10124, EC 2.3.1.47). Catalysed by 8-amino-7-oxononanoate synthase: bioF (IU367_14520).
2) New starting compound: Pimeloyl-CoA => 8-Amino-7-oxononanoate. Pimeloyl-CoA + L-Alanine <=> 8-Amino-7-oxononanoate + CoA + CO2 (R03210, EC 2.3.1.47). Catalysed by 8-amino-7-oxononanoate synthase: bioF.
3) 8-Amino-7-oxononanoate => 7,8-Diaminononanoate. S-Adenosyl-L-methionine + 8-Amino-7-oxononanoate <=> S-Adenosyl-4-methylthio-2-oxobutanoate + 7,8-Diaminononanoate (R03231, EC 2.6.1.62). Catalysed by adenosylmethionine---8-amino-7-oxononanoate aminotransferase: bioA (IU367_14530).
4) 7,8-Diaminononanoate => Dethiobiotin. ATP + 7,8-Diaminononanoate + CO2 <=> ADP + Orthophosphate + Dethiobiotin (R03182, EC 6.3.3.3). Catalysed by dethiobiotin synthetase: bioD (IU367_14510).
5) Dethiobiotin => Biotin. Dethiobiotin + Sulfur donor + 2 S-Adenosyl-L-methionine + 2 e- + 2 H+ <=> Biotin + 2 L-Methionine + 2 5'-Deoxyadenosine (R01078, EC 2.8.1.6). Catalysed by biotin synthase: bioB (IU367_14525).

[Reaction sequence 2 (genes listed for only part of it)]
1) Malonyl-[acyl-carrier protein] => Malonyl-[acp] methyl ester. S-Adenosyl-L-methionine + Malonyl-[acyl-carrier protein] <=> S-Adenosyl-L-homocysteine + Malonyl-[acp] methyl ester (R09543, EC 2.1.1.197). Catalysed by malonyl-CoA O-methyltransferase: bioC (IU367_14515).
2) Malonyl-[acp] methyl ester => 3-Ketoglutaryl-[acp] methyl ester. Malonyl-[acp] methyl ester + Malonyl-[acyl-carrier protein] <=> 3-Ketoglutaryl-[acp] methyl ester + CO2 + Acyl-carrier protein (R10115, EC 2.3.1.179, 2.3.1.41). Catalysed by 3-oxoacyl-[acyl-carrier-protein] synthase I: IU367_04455, fabB (IU367_09465); 3-oxoacyl-[acyl-carrier-protein] synthase II: IU367_04470, fabF (IU367_11025).
3) 3-Ketoglutaryl-[acp] methyl ester => 3-Hydroxyglutaryl-[acp] methyl ester. 3-Ketoglutaryl-[acp] methyl ester + NADPH + H+ <=> 3-Hydroxyglutaryl-[acp] methyl ester + NADP+ (R10116, EC 1.1.1.100). Catalysed by 3-oxoacyl-[acyl-carrier protein] reductase: fabG (IU367_04465), fabG (IU367_11035), IU367_11850, IU367_19465.
4) 3-Hydroxyglutaryl-[acp] methyl ester => Enoylglutaryl-[acp] methyl ester. 3-Hydroxyglutaryl-[acp] methyl ester <=> Enoylglutaryl-[acp] methyl ester + H2O (R10117, EC 4.2.1.59). Catalysed by 3-hydroxyacyl-[acyl-carrier-protein] dehydratase: fabZ (IU367_16045).
5) Enoylglutaryl-[acp] methyl ester => Glutaryl-[acp] methyl ester. Reaction R10118. No gene is listed for this step.
6) Glutaryl-[acp] methyl ester => 3-Ketopimeloyl-[acp] methyl ester. Glutaryl-[acp] methyl ester + Malonyl-[acyl-carrier protein] <=> 3-Ketopimeloyl-[acp] methyl ester + CO2 + Acyl-carrier protein (R10119, EC 2.3.1.179, 2.3.1.41). Catalysed by 3-oxoacyl-[acyl-carrier-protein] synthase I: IU367_04455, fabB; 3-oxoacyl-[acyl-carrier-protein] synthase II: IU367_04470, fabF.
7) 3-Ketopimeloyl-[acp] methyl ester => 3-Hydroxypimeloyl-[acp] methyl ester. 3-Ketopimeloyl-[acp] methyl ester + NADPH + H+ <=> 3-Hydroxypimeloyl-[acp] methyl ester + NADP+ (R10120, EC 1.1.1.100). Catalysed by 3-oxoacyl-[acyl-carrier protein] reductase: fabG, IU367_11850, IU367_19465.
8) 3-Hydroxypimeloyl-[acp] methyl ester => Enoylpimeloyl-[acp] methyl ester. 3-Hydroxypimeloyl-[acp] methyl ester <=> Enoylpimeloyl-[acp] methyl ester + H2O (R10121, EC 4.2.1.59). Catalysed by 3-hydroxyacyl-[acyl-carrier-protein] dehydratase: fabZ.
9) Enoylpimeloyl-[acp] methyl ester => Pimeloyl-[acyl-carrier protein] methyl ester. Reaction R10122. No gene is listed for this step.
10) Pimeloyl-[acyl-carrier protein] methyl ester => Pimeloyl-[acyl-carrier protein]. Pimeloyl-[acyl-carrier protein] methyl ester + H2O <=> Pimeloyl-[acyl-carrier protein] + Methanol (R09725, EC 3.1.1.85). Catalysed by pimeloyl-[acyl-carrier protein] methyl ester esterase: bioH (IU367_01125).

[Further reactions]
  8-Amino-7-(carboxyamino)nonanoate => Dethiobiotin. 8-Amino-7-(carboxyamino)nonanoate + ATP <=> Dethiobiotin + ADP + Orthophosphate (R12934, EC 6.3.3.3). Catalysed by dethiobiotin synthetase: bioD.
  Biotin => Biotinyl-5'-AMP. ATP + Biotin <=> Diphosphate + Biotinyl-5'-AMP (R01074, EC 6.3.4.15). Catalysed by BirA family transcriptional regulator, biotin operon repressor / biotin---[acetyl-CoA-carboxylase] ligase: birA (IU367_20410).
  Biotinyl-5'-AMP => Holo-[carboxylase]. Biotinyl-5'-AMP + Apo-[carboxylase] <=> AMP + Holo-[carboxylase] (R05145, EC 6.3.4.15). Catalysed by BirA family transcriptional regulator, biotin operon repressor / biotin---[acetyl-CoA-carboxylase] ligase: birA.

The pathway described above: Biotin metabolism - Aeromonas bestiarum
KEGG pathway abes00780
Class: Metabolism > Metabolism of cofactors and vitamins

[Modules complete in this genome]
  Biotin biosynthesis, pimeloyl-ACP/CoA => biotin (M00123)
